Organism: Leptobacterium flavescens. Proteins placed by automatic annotation (unreviewed entries).

Sub-pathway: XMP from IMP
Step 1 of 1: IMP dehydrogenase (EC 1.1.1.205). Genes: guaB (GWK08_18905, A0A6P0USK3)
  IMP + NAD(+) + H2O = XMP + NADH + H(+) [RHEA:11708]

Pathway: XMP biosynthesis via de novo pathway (purine metabolism) in Leptobacterium flavescens.
